Mureine biosynthesis in Sulfuracidifex tepidarius IC-007

Genome GCF_008326385.1 (Crenarchaeota); 2 of 11 orthologous groups present.

- Rfe, UDP-N-acetylmuramyl pentapeptide phosphotransferase/UDP-N-acetylglucosamine-1-phosphate transferase (COG0472; EC 2.7.8.13): F1551_RS08980 (WP_054844773.1, 322 aa)
- MurG, UDP-N-acetylglucosamine:LPS N-acetylglucosamine transferase (COG0707; EC 2.4.1.227): F1551_RS11920 (WP_149528828.1, 310 aa)
Not found in this genome: MurA (COG0766), MurB (COG0812), MurC (COG0773), MurD (COG0771), MurE (COG0769), MurF (COG0770), MurI (COG0796), DdlA (COG1181), Alr (COG0787)
